Organism: Leptolyngbya boryana NIES-2135. Proteins placed by automatic annotation (unreviewed entries).

Sub-pathway: (S)-dihydroorotate from bicarbonate
Step 1 of 3: carbamoyl-phosphate synthase (glutamine-hydrolyzing) (EC 6.3.5.5); glutaminase (EC 3.5.1.2). Genes: carA (NIES2135_49770, A0A1Z4JMW9)
  hydrogencarbonate + L-glutamine + 2 ATP + H2O = carbamoyl phosphate + L-glutamate + 2 ADP + phosphate + 2 H(+) [RHEA:18633]
  L-glutamine + H2O = L-glutamate + NH4(+) [RHEA:15889]
Step 1 of 3: carbamoyl-phosphate synthase (glutamine-hydrolyzing) (EC 6.3.5.5); carbamoyl-phosphate synthase (ammonia) (EC 6.3.4.16). Genes: carB (NIES2135_10090, A0A1Z4JBX1)
  hydrogencarbonate + L-glutamine + 2 ATP + H2O = carbamoyl phosphate + L-glutamate + 2 ADP + phosphate + 2 H(+) [RHEA:18633]
  hydrogencarbonate + NH4(+) + 2 ATP = carbamoyl phosphate + 2 ADP + phosphate + 2 H(+) [RHEA:18029]
Step 2 of 3: aspartate carbamoyltransferase (EC 2.1.3.2). Genes: pyrB (NIES2135_29670, A0A1Z4JHY1)
  carbamoyl phosphate + L-aspartate = N-carbamoyl-L-aspartate + phosphate + H(+) [RHEA:20013]
Step 3 of 3: dihydroorotase (EC 3.5.2.3). Genes: pyrC (NIES2135_39440, A0A1Z4JK26)
  (S)-dihydroorotate + H2O = N-carbamoyl-L-aspartate + H(+) [RHEA:24296]

Sub-pathway: orotate from (S)-dihydroorotate (quinone route)
Step 1 of 1: dihydroorotate dehydrogenase (quinone) (EC 1.3.5.2). Genes: pyrD (NIES2135_15610, A0A1Z4JDJ8)
  (S)-dihydroorotate + a quinone = orotate + a quinol [RHEA:30187]

Sub-pathway: UMP from orotate
Step 1 of 2: orotate phosphoribosyltransferase (EC 2.4.2.10). Genes: pyrE (NIES2135_28380, A0A1Z4JH13)
  orotidine 5'-phosphate + diphosphate = orotate + 5-phospho-alpha-D-ribose 1-diphosphate [RHEA:10380]
Step 2 of 2: orotidine-5'-phosphate decarboxylase (EC 4.1.1.23). Genes: pyrF (NIES2135_58230, A0A1Z4JQM6)
  orotidine 5'-phosphate + H(+) = UMP + CO2 [RHEA:11596]

Pathway: UMP biosynthesis via de novo pathway (pyrimidine metabolism) in Leptolyngbya boryana NIES-2135.
